Chorismate biosynthesis in Melioribacter roseus P3M-2

Class: Metabolic intermediate biosynthesis. Proteins placed by automatic annotation (unreviewed entries).

Sub-pathway: chorismate from D-erythrose 4-phosphate and phosphoenolpyruvate
Step 2 of 7: 3-dehydroquinate synthase (EC 4.2.3.4). Genes: aroB (MROS_1470, I6YVU4)
  7-phospho-2-dehydro-3-deoxy-D-arabino-heptonate = 3-dehydroquinate + phosphate [RHEA:21968]
Step 3 of 7: 3-dehydroquinate dehydratase (EC 4.2.1.10). Genes: aroQ (MROS_2511, I7A777)
  3-dehydroquinate = 3-dehydroshikimate + H2O [RHEA:21096]
Step 4 of 7: shikimate dehydrogenase (NADP(+)) (EC 1.1.1.25). Genes: aroE (MROS_1324, I7A3U5)
  shikimate + NADP(+) = 3-dehydroshikimate + NADPH + H(+) [RHEA:17737]
Step 5 of 7: shikimate kinase (EC 2.7.1.71). Genes: aroK (MROS_1469, I7A470)
  shikimate + ATP = 3-phosphoshikimate + ADP + H(+) [RHEA:13121]
Step 6 of 7: 3-phosphoshikimate 1-carboxyvinyltransferase (EC 2.5.1.19). Genes: aroA (MROS_1913, I6Z7K7)
  3-phosphoshikimate + phosphoenolpyruvate = 5-O-(1-carboxyvinyl)-3-phosphoshikimate + phosphate [RHEA:21256]
Step 7 of 7: chorismate synthase (EC 4.2.3.5). Genes: aroC (MROS_2598, I7A3N4)
  5-O-(1-carboxyvinyl)-3-phosphoshikimate = chorismate + phosphate [RHEA:21020]
